# Cytoskeleton organisation > microfilament network > actin polymerisation > SCAR/WAVE ARP2/3-activating complex > component NAP1

Organism: Saccharum spontaneum
Source: MapMan bin assignment (PLAZA 5.0)

Genes assigned to this bin (3):
- Sspon.07G0017190-1A
- Sspon.07G0017190-2B
- Sspon.07G0017190-4D

Identifier: 20.2.2.2.2
Parent bin: Cytoskeleton organisation > microfilament network > actin polymerisation > SCAR/WAVE ARP2/3-activating complex
